A KEGG organism pathway
Organism: Vespa velutina (Asian hornet) (Eukaryotes > Animals > Insects > Hymenoptera)
The steps and any description are KEGG's general ones. This genome's genes are matched to them by orthology.

Reaction sequence 1
1) Propanoyl-CoA <=> Propenoyl-CoA. Electron-transferring flavoprotein + Propanoyl-CoA <=> Reduced electron-transferring flavoprotein + Propenoyl-CoA (R04432, EC 1.3.8.1). Catalysed by butyryl-CoA dehydrogenase: Arc42 (124949588). Alternatively: Propanoyl-CoA + Oxygen <=> Propenoyl-CoA + Hydrogen peroxide (R12356, EC 1.3.3.6). Catalysed by acyl-CoA oxidase: ACOX1 (124953259), 124948908.
2) Propenoyl-CoA <=> 3-Hydroxypropionyl-CoA. 3-Hydroxypropionyl-CoA <=> Propenoyl-CoA + H2O (R03045, EC 4.2.1.17, 4.2.1.-). Catalysed by enoyl-CoA hydratase: Echs1 (124952999); enoyl-CoA hydratase / long-chain 3-hydroxyacyl-CoA dehydrogenase: Mtpalpha (124947866); multifunctional beta-oxidation protein: 124953862.
3) 3-Hydroxypropionyl-CoA => 3-Hydroxypropanoate. 3-Hydroxypropanoate + CoA <=> 3-Hydroxypropionyl-CoA + H2O (R03158, EC 3.1.2.4). Catalysed by 3-hydroxyisobutyryl-CoA hydrolase: 124949084.
4) 3-Hydroxypropanoate <=> 3-Oxopropanoate. 3-Hydroxypropanoate + NAD+ <=> 3-Oxopropanoate + NADH + H+ (R01608, EC 1.1.1.59). Catalysed by 3-hydroxyisobutyrate/3-hydroxypropionate dehydrogenase: 124947808.
5) 3-Oxopropanoate => Acetyl-CoA. 3-Oxopropanoate + CoA + NAD+ <=> Acetyl-CoA + CO2 + NADH + H+ (R00705, EC 1.2.1.18, 1.2.1.27). Catalysed by malonate-semialdehyde dehydrogenase (acetylating) / methylmalonate-semialdehyde dehydrogenase: 124951961. Alternatively: 3-Oxopropanoate + CoA + NADP+ <=> Acetyl-CoA + CO2 + NADPH + H+ (R00706, EC 1.2.1.18). Catalysed by malonate-semialdehyde dehydrogenase (acetylating) / methylmalonate-semialdehyde dehydrogenase: 124951961.

Further reactions
Propanoyl-CoA <=> Propionyladenylate. Propionyladenylate + CoA <=> AMP + Propanoyl-CoA (R00926, EC 6.2.1.1, 6.2.1.17). Catalysed by acetyl-CoA synthetase: AcCoAS (124954287); propionyl-CoA synthetase: 124957029.
Propionyladenylate <=> Propanoate. ATP + Propanoate <=> Diphosphate + Propionyladenylate (R01354, EC 6.2.1.1, 6.2.1.17). Catalysed by acetyl-CoA synthetase: AcCoAS; propionyl-CoA synthetase: 124957029.
Thiamin diphosphate + 2-Oxobutanoate => 2-(alpha-Hydroxypropyl)thiamine diphosphate. 2-Oxobutanoate + Thiamin diphosphate <=> 2-(alpha-Hydroxypropyl)thiamine diphosphate + CO2 (R10996, EC 1.2.4.4). Catalysed by 2-oxoisovalerate dehydrogenase E1 component subunit alpha: BckdhA (124946776); 2-oxoisovalerate dehydrogenase E1 component subunit beta: BckdhB (124954980).
2-(alpha-Hydroxypropyl)thiamine diphosphate + Enzyme N6-(lipoyl)lysine <=> Enzyme N6-(S-propyldihydrolipoyl)lysine + Thiamin diphosphate (R10997, EC 1.2.4.4). Catalysed by 2-oxoisovalerate dehydrogenase E1 component subunit alpha: BckdhA; 2-oxoisovalerate dehydrogenase E1 component subunit beta: BckdhB.
Enzyme N6-(S-propyldihydrolipoyl)lysine => Enzyme N6-(dihydrolipoyl)lysine + Propanoyl-CoA. Propanoyl-CoA + Enzyme N6-(dihydrolipoyl)lysine <=> CoA + Enzyme N6-(S-propyldihydrolipoyl)lysine (R10998, EC 2.3.1.168). Catalysed by 2-oxoisovalerate dehydrogenase E2 component (dihydrolipoyl transacylase): Dbct (124952113).
Enzyme N6-(dihydrolipoyl)lysine => Enzyme N6-(lipoyl)lysine. Enzyme N6-(dihydrolipoyl)lysine + NAD+ <=> Enzyme N6-(lipoyl)lysine + NADH + H+ (R07618, EC 1.8.1.4). Catalysed by dihydrolipoyl dehydrogenase: 124956242.
beta-Alanine <=> 3-Oxopropanoate. beta-Alanine + 2-Oxoglutarate <=> 3-Oxopropanoate + L-Glutamate (R00908, EC 2.6.1.19). Catalysed by 4-aminobutyrate aminotransferase / (S)-3-amino-2-methylpropionate transaminase: Gabat (124952886).
Acetyl-CoA => Malonyl-CoA. ATP + Acetyl-CoA + HCO3- <=> ADP + Orthophosphate + Malonyl-CoA (R00742, EC 6.4.1.2). Catalysed by acetyl-CoA carboxylase / biotin carboxylase 1: ACC (124947999).
Malonyl-CoA => Acetyl-CoA. Malonyl-CoA <=> Acetyl-CoA + CO2 (R00233, EC 4.1.1.9). Catalysed by malonyl-CoA decarboxylase: 124948876.
(S)-Methylmalonate semialdehyde => Propanoyl-CoA. (S)-Methylmalonate semialdehyde + CoA + NAD+ <=> Propanoyl-CoA + CO2 + NADH + H+ (R00935, EC 1.2.1.27). Catalysed by malonate-semialdehyde dehydrogenase (acetylating) / methylmalonate-semialdehyde dehydrogenase: 124951961.
Succinate <=> Succinyl-CoA. GTP + Succinate + CoA <=> GDP + Orthophosphate + Succinyl-CoA (R00432, EC 6.2.1.4). Catalysed by succinyl-CoA synthetase alpha subunit: Scsalpha1 (124952862); succinyl-CoA synthetase beta subunit: ScsbetaG (124951483), ScsbetaA (124946794).
2-Hydroxybutanoic acid <=> 2-Oxobutanoate. 2-Hydroxybutanoic acid + NAD+ <=> 2-Oxobutanoate + NADH + H+ (R01000, EC 1.1.1.27). Catalysed by L-lactate dehydrogenase: 124956364, 124956365, 124956720, 124956721.

The pathway described above: Propanoate metabolism - Vespa velutina (Asian hornet)
KEGG pathway vve00640
Class: Metabolism > Carbohydrate metabolism

Modules complete in this genome
Malonate semialdehyde pathway, propanoyl-CoA => acetyl-CoA (M00013)
